Organism: Perkinsus olseni. Proteins placed by automatic annotation (unreviewed entries).

Sub-pathway: (S)-3-hydroxy-3-methylglutaryl-CoA from 3-isovaleryl-CoA
Step 2 of 3: methylcrotonoyl-CoA carboxylase (EC 6.4.1.4). Genes: FOZ63_010081 (A0A7J6Q0M6), FOZ63_000546 (A0A7J6QDS2), FOZ63_018667 (A0A7J6SEA2), FOZ63_029077 (A0A7J6SHR9)
  3-methylbut-2-enoyl-CoA + hydrogencarbonate + ATP = 3-methyl-(2E)-glutaconyl-CoA + ADP + phosphate + H(+) [RHEA:13589]

Pathway: L-leucine degradation (amino-acid degradation) in Perkinsus olseni.
